# alpha-Linolenic acid metabolism - Streptomyces drozdowiczii
KEGG pathway sdrz00592
Organism: Streptomyces drozdowiczii (Prokaryotes > Bacteria > Actinomycetota > Streptomyces)
Projected from a reference pathway through KEGG orthologs, so not all of it need apply to this organism.
Class: Metabolism > Lipid metabolism

Reactions
  OPC8-CoA => trans-2-Enoyl-OPC8-CoA. OPC8-CoA + FAD <=> trans-2-Enoyl-OPC8-CoA + FADH2 (R07888, EC 1.3.3.6). Catalysed by acyl-CoA oxidase: NEH16_28745, NEH16_29100.
  3-Oxo-OPC8-CoA => OPC6-CoA. OPC6-CoA + Acetyl-CoA <=> CoA + 3-Oxo-OPC8-CoA (R07891, EC 2.3.1.16). Catalysed by acetyl-CoA acyltransferase: NEH16_05805.
  OPC6-CoA => trans-2-Enoyl-OPC6-CoA. OPC6-CoA + FAD <=> trans-2-Enoyl-OPC6-CoA + FADH2 (R07892, EC 1.3.3.6). Catalysed by acyl-CoA oxidase: NEH16_28745, NEH16_29100.
  3-Oxo-OPC6-CoA => OPC4-CoA. OPC4-CoA + Acetyl-CoA <=> CoA + 3-Oxo-OPC6-CoA (R07895, EC 2.3.1.16). Catalysed by acetyl-CoA acyltransferase: NEH16_05805.
  OPC4-CoA => trans-2-Enoyl-OPC4-CoA. OPC4-CoA + FAD <=> trans-2-Enoyl-OPC4-CoA + FADH2 (R07896, EC 1.3.3.6). Catalysed by acyl-CoA oxidase: NEH16_28745, NEH16_29100.
  3-Oxo-OPC4-CoA => (+)-7-Isojasmonic acid CoA. (+)-7-Isojasmonic acid CoA + Acetyl-CoA <=> CoA + 3-Oxo-OPC4-CoA (R07899, EC 2.3.1.16). Catalysed by acetyl-CoA acyltransferase: NEH16_05805.
